Hopanoid biosynthesis in Geobacillus thermopakistaniensis

Class: Secondary metabolite biosynthesis. Proteins placed by automatic annotation (unreviewed entries).

Other members. Genes: T260_04640 (A0A7U9P788)
